Pathway: Phosphotransferase system (PTS) - Pseudomonas anuradhapurensis
KEGG pathway panh02060
Organism: Pseudomonas anuradhapurensis (Prokaryotes > Bacteria > other Gammaproteobacteria > Pseudomonas)
Projected from a reference pathway through KEGG orthologs, so not all of it need apply to this organism.
Class: Environmental Information Processing > Membrane transport

Interactions and regulation (reference wiring, genes placed by orthology):
ptsP activates HU763_004185 [fruA] by phosphorylation.
pfkB is linked to beta-D-Fructose 1,6-bisphosphate (relation type not given).
ptsP activates HU763_004785 [ptsO] by phosphorylation.
HU763_004785 [ptsO] activates ptsN by phosphorylation.
Nitrogen is linked to ptsN (relation type not given).

Genes:
ptsP (HU763_004175): phosphoenolpyruvate--protein phosphotransferase [K23993; EC 2.7.3.9, 2.7.1.202]
HU763_004185: PTS fructose-like transporter subunit IIB [K02770; EC 2.7.1.202]
pfkB (HU763_004180): 1-phosphofructokinase [K00882; EC 2.7.1.56]
ptsP (HU763_023270): phosphoenolpyruvate--protein phosphotransferase [K08484; EC 2.7.3.9]
HU763_004785: HPr family phosphocarrier protein [K08485]
ptsN (HU763_004795): PTS IIA-like nitrogen regulatory protein PtsN [K02806; EC 2.7.1.-]
